Lelliottia_amnigena_S28_bc28__testmultiplegenomes_RAST_fbamodel_SEED_model (TheMEMOLab/SalmonMicrobialGenomeAtlas_SMGA): Pentose phosphate pathway
Organism: Lelliottia amnigena
20 reactions and 23 genes.
The model file names no subsystems; reactions are grouped by the subsystem or pathway that their identifiers have in BiGG, VMH, KEGG or MetaCyc, so a group may be only a fragment of its pathway.

- ATP + 2-keto-3-deoxygluconate => ADP + H+ + 2-Keto-3-deoxy-6-phosphogluconate in the cytosol_0. ATP:2-dehydro-3-deoxy-D-gluconate 6-phosphotransferase (EC 2.7.1.178, 2.7.1.45), encoded by Lelliottia_amnigena_S28_bc28__testmultiplegenomes.RAST.CDS.2572.
- 2-Keto-3-deoxy-6-phosphogluconate => Pyruvate + Glyceraldehyde3-phosphate in the cytosol_0. 2 dehydro 3 deoxy D gluconate 6 phosphate D glyceraldehyde 3 phosphate lyase (EC 4.1.2.-, 4.1.2.14), encoded by Lelliottia_amnigena_S28_bc28__testmultiplegenomes.RAST.CDS.4286.
- Glyceraldehyde3-phosphate + Sedoheptulose7-phosphate <=> D-fructose-6-phosphate + D-Erythrose4-phosphate in the cytosol_0. sedoheptulose 7 phosphate D glyceraldehyde 3 phosphate glyceronetransferase (EC 2.2.1.2), encoded by Lelliottia_amnigena_S28_bc28__testmultiplegenomes.RAST.CDS.1650 or Lelliottia_amnigena_S28_bc28__testmultiplegenomes.RAST.CDS.3667.
- Glyceraldehyde3-phosphate + Sedoheptulose7-phosphate <=> ribose-5-phosphate + D-Xylulose5-phosphate in the cytosol_0. Sedoheptulose 7 phosphate D glyceraldehyde 3 phosphate glycolaldehyde transferase (EC 2.2.1.1), encoded by (Lelliottia_amnigena_S28_bc28__testmultiplegenomes.RAST.CDS.3666 or Lelliottia_amnigena_S28_bc28__testmultiplegenomes.RAST.CDS.3200 or Lelliottia_amnigena_S28_bc28__testmultiplegenomes.RAST.CDS.3665) or Lelliottia_amnigena_S28_bc28__testmultiplegenomes.RAST.CDS.3769 or Lelliottia_amnigena_S28_bc28__testmultiplegenomes.RAST.CDS.3768.
- ribose-5-phosphate <=> D-Ribulose5-phosphate in the cytosol_0. D ribose 5 phosphate aldose ketose isomerase (EC 5.3.1.6), encoded by Lelliottia_amnigena_S28_bc28__testmultiplegenomes.RAST.CDS.3208.
- D-Ribulose5-phosphate <=> D-Xylulose5-phosphate in the cytosol_0. D-Ribulose-5-phosphate 3-epimerase (EC 5.1.3.1), encoded by Lelliottia_amnigena_S28_bc28__testmultiplegenomes.RAST.CDS.2708.
- ATP + ribose-5-phosphate <=> AMP + H+ + PRPP in the cytosol_0. ATP D ribose 5 phosphate diphosphotransferase (EC 2.7.6.1), encoded by Lelliottia_amnigena_S28_bc28__testmultiplegenomes.RAST.CDS.4372.
- ribose-5-phosphate => Ribose 1-phosphate in the cytosol_0. D-Ribose 1,5-phosphomutase (EC 5.4.2.2, 5.4.2.7), encoded by Lelliottia_amnigena_S28_bc28__testmultiplegenomes.RAST.CDS.1677.
- deoxyribose-5-phosphate <=> Acetaldehyde + Glyceraldehyde3-phosphate in the cytosol_0. 2 deoxy D ribose 5 phosphate acetaldehyde lyase D glyceraldehyde 3 phosphate forming (EC 4.1.2.4), encoded by Lelliottia_amnigena_S28_bc28__testmultiplegenomes.RAST.CDS.1679.
- H2O + 6-phospho-D-glucono-1-5-lactone => H+ + 6-Phospho-D-gluconate in the cytosol_0. 6-Phospho-D-glucono-1,5-lactone lactonohydrolase (EC 3.1.1.31), encoded by Lelliottia_amnigena_S28_bc28__testmultiplegenomes.RAST.CDS.976.
- 6-Phospho-D-gluconate => H2O + 2-Keto-3-deoxy-6-phosphogluconate in the cytosol_0. 6 Phospho D gluconate hydro lyase2 dehydro 3 deoxy 6 phospho D gluconate forming (EC 4.2.1.12), encoded by Lelliottia_amnigena_S28_bc28__testmultiplegenomes.RAST.CDS.4285.
- NADP + 6-Phospho-D-gluconate => NADPH + CO2 + D-Ribulose5-phosphate in the cytosol_0. 6-Phospho-D-gluconate:NADP+ 2-oxidoreductase (decarboxylating) (EC 1.1.1.351, 1.1.1.44), encoded by Lelliottia_amnigena_S28_bc28__testmultiplegenomes.RAST.CDS.4007 or Lelliottia_amnigena_S28_bc28__testmultiplegenomes.RAST.CDS.4007.
- NADP + 6-Phospho-D-gluconate <=> NADPH + 6-Phospho-2-dehydro-D-gluconate in the cytosol_0. 6-phospho-D-gluconate:NADP+ 2-oxidoreductase (EC 1.1.1.43), encoded by Lelliottia_amnigena_S28_bc28__testmultiplegenomes.RAST.CDS.2105 or Lelliottia_amnigena_S28_bc28__testmultiplegenomes.RAST.CDS.2104.
- 6-Phospho-D-gluconate => H2O + 2-Dehydro-3-deoxy-D-galactonate 6-phosphate in the cytosol_0. 6-Phospho-D-gluconate hydro-lyase(2-dehydro-3-deoxy-6-phospho-D-gluconate-forming) (EC 4.2.1.12), encoded by Lelliottia_amnigena_S28_bc28__testmultiplegenomes.RAST.CDS.4285.
- ATP + GLCN => ADP + H+ + 6-Phospho-D-gluconate in the cytosol_0. ATP:D-Gluconate 6-phosphotransferase (EC 2.7.1.12), encoded by Lelliottia_amnigena_S28_bc28__testmultiplegenomes.RAST.CDS.2653.
- ATP + D-Ribose => ADP + H+ + ribose-5-phosphate in the cytosol_0. ATP:D-ribose 5-phosphotransferase (EC 2.7.1.15), encoded by Lelliottia_amnigena_S28_bc28__testmultiplegenomes.RAST.CDS.2341.
- ATP + Glycerate => ADP + H+ + 2-Phospho-D-glycerate in the cytosol_0. ATP R glycerate 2 phosphotransferase (EC 2.7.1.-, 2.7.1.165, 2.7.1.31), encoded by Lelliottia_amnigena_S28_bc28__testmultiplegenomes.RAST.CDS.2961.
- ATP + Ribose 1,5-bisphosphate => ADP + H+ + PRPP in the cytosol_0. ATP:ribose-1,5-bisphosphate phosphotransferase (EC 2.7.4.23), encoded by Lelliottia_amnigena_S28_bc28__testmultiplegenomes.RAST.CDS.1958.
- deoxyribose-1-phosphate <=> deoxyribose-5-phosphate in the cytosol_0. 2-Deoxy-D-ribose 1-phosphate 1,5-phosphomutase (EC 5.4.2.7), encoded by Lelliottia_amnigena_S28_bc28__testmultiplegenomes.RAST.CDS.1677.
- ADP + H+ + deoxyribose-5-phosphate <=> ATP + Thyminose in the cytosol_0. Deoxyribokinase (EC 2.7.1.15), encoded by Lelliottia_amnigena_S28_bc28__testmultiplegenomes.RAST.CDS.2341.